Hydrogen sulfide biosynthesis in Vibrio superstes NBRC 103154

Class: Sulfur metabolism. Proteins placed by automatic annotation (unreviewed entries).

Sub-pathway: sulfite from sulfate
Step 1 of 3: sulfate adenylyltransferase (EC 2.7.7.4). Genes: cysD (VSU01S_35660, A0A511QVC8), cysN (VSU01S_35670, A0A511QXR1)
  sulfate + ATP + H(+) = adenosine 5'-phosphosulfate + diphosphate [RHEA:18133]
Step 2 of 3: adenylyl-sulfate kinase (EC 2.7.1.25). Genes: yisZ (VSU01S_35690, A0A511QVE3)
  adenosine 5'-phosphosulfate + ATP = 3'-phosphoadenylyl sulfate + ADP + H(+) [RHEA:24152]
Step 3 of 3: phosphoadenylyl-sulfate reductase (thioredoxin) (EC 1.8.4.8). Genes: cysH (VSU01S_38820, A0A511QXC3)
  [thioredoxin]-disulfide + sulfite + adenosine 3',5'-bisphosphate + 2 H(+) = [thioredoxin]-dithiol + 3'-phosphoadenylyl sulfate [RHEA:11724]

Sub-pathway: hydrogen sulfide from sulfite (NADPH route)
Step 1 of 1: assimilatory sulfite reductase (NADPH) (EC 1.8.1.2). Genes: cysJ (VSU01S_38840, A0A511QW90), cysI (VSU01S_38830, A0A511QW92)
  hydrogen sulfide + 3 NADP(+) + 3 H2O = sulfite + 3 NADPH + 4 H(+) [RHEA:13801]
